Organism: Tarenaya hassleriana
Source: MapMan bin assignment (PLAZA 5.0)

4-hydroxybenzoate (3):
THA.LOC104815164, THA.LOC104817929, THA.LOC104821776

Solanesyl diphosphate synthase activities (8):
THA.LOC104810419, THA.LOC104812299, THA.LOC104813987, THA.LOC104814312, THA.LOC104820661, THA.LOC104820662, THA.LOC104820663, THA.LOC104822586

Ubiquinone (4):
THA.LOC104802911, THA.LOC104800821, THA.LOC104814817, THA.LOC104821613

Plastoquinone (4):
THA.LOC104799273, THA.LOC104801966, THA.LOC104804929, THA.LOC104823034

Accessory protein activities (3):
THA.LOC104805201 THA.LOC104815912 THA.LOC104815688

MapMan bin: Coenzyme metabolism > prenylquinone biosynthesis
Identifier: 7.8
Parent bin: Coenzyme metabolism
Child terms with annotated genes: Coenzyme metabolism > prenylquinone biosynthesis > 4-hydroxybenzoate biosynthesis (3); Coenzyme metabolism > prenylquinone biosynthesis > solanesyl diphosphate synthase activities (8); Coenzyme metabolism > prenylquinone biosynthesis > ubiquinone biosynthesis (4); Coenzyme metabolism > prenylquinone biosynthesis > plastoquinone biosynthesis (4); Coenzyme metabolism > prenylquinone biosynthesis > accessory protein activities (3)
